AMP biosynthesis via salvage pathway in Micromonospora endolithica

Class: Purine metabolism. Proteins placed by automatic annotation (unreviewed entries).

Sub-pathway: AMP from ADP
Step 1 of 1: adenylate kinase (EC 2.7.4.3). Genes: adk (D7223_19050, A0A3A9Z7K6)
  AMP + ATP = 2 ADP [RHEA:12973]

Sub-pathway: AMP from adenine
Step 1 of 1: adenine phosphoribosyltransferase (EC 2.4.2.7). Genes: apt (D7223_27200, A0A3A9YW83)
  AMP + diphosphate = 5-phospho-alpha-D-ribose 1-diphosphate + adenine [RHEA:16609]
